# Bacterial chemotaxis - Nitratiruptor sp. SB155-2
KEGG pathway nis02030
Organism: Nitratiruptor sp. SB155-2 (Prokaryotes > Bacteria > Campylobacterota > Nitratiruptor)
Derived from the reference map by orthology, which does not show that the pathway is active here.
Class: Cellular Processes > Cell motility

[Interactions and regulation (reference wiring, genes placed by orthology)]
* cheA activates cheY, cheB group (cheB, NIS_0862 [cheB], NIS_0917 [cheB], NIS_1076 [cheBR]) and NIS_0602 [cheV] by phosphorylation.
* cheB group activates and inhibits NIS_0277 [mcp] group (NIS_0277 [mcp], NIS_0787 [mcp], NIS_0916 [mcp], NIS_1120 [mcp], NIS_1204 [mcp], NIS_1847 [mcp]) by demethylation.
* NIS_0277 [mcp] group activates the complex of cheW + cheA.
* cheY acts indirectly on the complex of NIS_0608 [fliN]/NIS_0630 [fliN] + fliM + fliG.
* The complex of NIS_0608 [fliN]/NIS_0630 [fliN] + fliM + fliG acts indirectly on the complex of NIS_0985 [motA] + NIS_0983 [motB]/NIS_0984 [motB].
* NIS_0275 [cheR] group (NIS_0275 [cheR], NIS_0788 [cheR], NIS_0864 [cheR], NIS_0918 [cheR], NIS_1076 [cheBR]) activates and inhibits NIS_0277 [mcp] group by methylation.
* NIS_0608 [fliN]/NIS_0630 [fliN] inhibits cheY by dephosphorylation.

[Genes]
* NIS_0275: chemotaxis protein methyltransferase [K00575; EC 2.1.1.80]
* NIS_0788: chemotaxis protein methyltransferase [K00575; EC 2.1.1.80]
* NIS_0864: chemotaxis protein methyltransferase [K00575; EC 2.1.1.80]
* NIS_0918: chemotaxis protein methyltransferase [K00575; EC 2.1.1.80]
* fliG (NIS_0606): flagellar motor switch protein FliG [K02410]
* fliM (NIS_0607): flagellar motor switch protein FliM [K02416]
* NIS_0608: flagellar motor switch protein FliN [K02417]
* NIS_0630: flagellar motor switch protein FliN/FliY [K02417]
* NIS_0985: flagellar motor protein MotA [K02556]
* NIS_0983: conserved hypothetical protein [K02557]
* NIS_0984: flagellar motor protein MotB [K02557]
* NIS_0277: methyl-accepting chemotaxis protein [K03406]
* NIS_0787: methyl-accepting chemotaxis protein [K03406]
* NIS_0916: conserved hypothetical protein [K03406]
* NIS_1120: conserved hypothetical protein [K03406]
* NIS_1204: methyl-accepting chemotaxis protein [K03406]
* NIS_1847: methyl-accepting chemotaxis protein [K03406]
* cheA (NIS_0604): chemotaxis sensor histidine kinase CheA [K03407; EC 2.7.13.3]
* cheW (NIS_0603): purine-binding chemotaxis protein CheW [K03408]
* cheB (NIS_0273): protein-glutamate methylesterase CheB [K03412; EC 3.1.1.61, 3.5.1.44]
* NIS_0862: conserved hypothetical protein [K03412; EC 3.1.1.61, 3.5.1.44]
* NIS_0917: protein-glutamate methylesterase [K03412; EC 3.1.1.61, 3.5.1.44]
* cheY (NIS_0601): chemotactic response regulator CheY [K03413]
* NIS_0602: chemotactic response regulator CheV [K03415]
* NIS_1076: two-component sensor histidine kinase [K13924; EC 2.1.1.80, 3.1.1.61]
